Organism: Glycine max
Source: MapMan bin assignment (PLAZA 5.0)

Aminotransferase (2):
LOC100776219, LOC100803887

Decarboxylase (4):
- LOC100787822 (tyrosine decarboxylase)
- LOC100791074 (tyrosine decarboxylase 2)
- LOC100795274 (tyrosine decarboxylase)
- LOC100802993 (tyrosine decarboxylase)

Tyrosine (14):
Glyma.06G234050, LOC100812790, LOC100784392, GSTZ3, LOC100817986, HGO2, LOC732650, LOC100785132, Glyma.13G294901, LOC100526991, LOC100800830, LOC100787587, GSTZ1, HGO1

MapMan bin: Amino acid metabolism > degradation > aromatic amino acid
Identifier: 4.2.8
Parent bin: Amino acid metabolism > degradation
Child terms with annotated genes: Amino acid metabolism > degradation > aromatic amino acid > aromatic-amino-acid aminotransferase (2); Amino acid metabolism > degradation > aromatic amino acid > aromatic amino acid decarboxylase (4); Amino acid metabolism > degradation > aromatic amino acid > tyrosine (14)
